EMBL GEMs Hydrogenobacter thermophilus TK 6: Purine and Pyrimidine Biosynthesis
Organism: Hydrogenobacter thermophilus TK 6
22 reactions and 23 genes.
The model file names no subsystems; reactions are grouped by the subsystem or pathway that their identifiers have in BiGG, VMH, KEGG or MetaCyc, so a group may be only a fragment of its pathway.

reaction | equation | compartment | EC | gene rule | PMID
Adenylosuccinate synthase | L-Aspartate + GTP + IMP => N6-(1,2-Dicarboxyethyl)-AMP + GDP + 2 H+ + Phosphate | cytosol | 6.3.4.4 | WP_012963066.1 | -
Adenylsuccinate lyase | N6-(1,2-Dicarboxyethyl)-AMP <=> AMP + Fumarate | cytosol | 4.3.2.2 | WP_012964054.1 | -
Adenylosuccinate lyase | (S)-2-[5-Amino-1-(5-phospho-D-ribosyl)imidazole-4-carboxamido]succinate <=> 5-Amino-1-(5-Phospho-D-ribosyl)imidazole-4-carboxamide + Fumarate | cytosol | 4.3.2.2 | WP_012964054.1 | -
Phosphoribosylaminoimidazolecarboxamide formyltransferase | 10-Formyltetrahydrofolate + 5-Amino-1-(5-Phospho-D-ribosyl)imidazole-4-carboxamide <=> 5-Formamido-1-(5-phospho-D-ribosyl)imidazole-4-carboxamide + 5,6,7,8-Tetrahydrofolate | cytosol | 2.1.2.3 | WP_012964249.1 | -
IMP cyclohydrolase | H2O + IMP <=> 5-Formamido-1-(5-phospho-D-ribosyl)imidazole-4-carboxamide | cytosol | 3.5.4.10 | WP_012964249.1 | -
Phosphoribosylglycinamide formyltransferase | 10-Formyltetrahydrofolate + N1-(5-Phospho-D-ribosyl)glycinamide <=> N2-Formyl-N1-(5-phospho-D-ribosyl)glycinamide + H+ + 5,6,7,8-Tetrahydrofolate | cytosol | 2.1.2.2 | WP_012964122.1 | -
Phosphoribosylformylglycinamidine synthase | ATP + N2-Formyl-N1-(5-phospho-D-ribosyl)glycinamide + L-Glutamine + H2O => ADP + 2-(Formamido)-N1-(5-phospho-D-ribosyl)acetamidine + L-Glutamate + H+ + Phosphate | cytosol | 6.3.5.3 | WP_012963081.1 or WP_012963427.1 | -
Phosphoribosylaminoimidazole synthase | ATP + 2-(Formamido)-N1-(5-phospho-D-ribosyl)acetamidine => ADP + 5-amino-1-(5-phospho-D-ribosyl)imidazole + 2 H+ + Phosphate | cytosol | 6.3.3.1 | WP_012963799.1 | -
Aspartate carbamoyltransferase | L-Aspartate + Carbamoyl phosphate => N-Carbamoyl-L-aspartate + H+ + Phosphate | cytosol | 2.1.3.2 | WP_012964375.1 | -
Dihydroorotase | (S)-Dihydroorotate + H2O <=> N-Carbamoyl-L-aspartate + H+ | cytosol | 3.5.2.3 | WP_012963306.1 | -
CTP synthase (glutamine) | ATP + L-Glutamine + H2O + UTP => ADP + CTP + L-Glutamate + 2 H+ + Phosphate | cytosol | 6.3.4.2 | WP_012964085.1 | -
Dihydroorotic acid (menaquinone-8) | (S)-Dihydroorotate + Menaquinone 8 => Menaquinol 8 + Orotate | cytosol | - | WP_012963017.1 and WP_012963065.1 | -
Orotate phosphoribosyltransferase | Orotidine 5'-phosphate + Diphosphate <=> Orotate + 5-Phospho-alpha-D-ribose 1-diphosphate | cytosol | 2.4.2.10 | WP_012963331.1 | -
Glutamine phosphoribosyldiphosphate amidotransferase | L-Glutamine + H2O + 5-Phospho-alpha-D-ribose 1-diphosphate => L-Glutamate + Diphosphate + 5-Phospho-beta-D-ribosylamine | cytosol | 2.4.2.14 | WP_012964056.1 or WP_012964100.1 | -
Phosphoribosylglycinamide synthase | ATP + Glycine + 5-Phospho-beta-D-ribosylamine <=> ADP + N1-(5-Phospho-D-ribosyl)glycinamide + H+ + Phosphate | cytosol | 6.3.4.13 | WP_012963009.1 | -
Dihydoorotic acid dehydrogenase  irreversible | (S)-Dihydroorotate + O2 => Hydrogen peroxide + Orotate | cytosol | 1.3.99.11 | WP_012963017.1 and WP_012963065.1 | -
IMP dehydrogenase | H2O + IMP + NAD+ => H+ + NADH + Xanthosine 5'-phosphate | cytosol | 1.1.1.205 | WP_012962969.1 or WP_012964189.1 | -
GMP synthase | ATP + Ammonium + Xanthosine 5'-phosphate => AMP + GMP + 2 H+ + Diphosphate | cytosol | 6.3.5.2 | WP_012963947.1 or WP_012964217.1 | -
Guanylate kinase  GMPdATP | DATP + GMP <=> DADP + GDP | cytosol | 2.7.4.8 | WP_012962815.1 | -
GMP synthase | ATP + L-Glutamine + H2O + Xanthosine 5'-phosphate => AMP + L-Glutamate + GMP + 2 H+ + Diphosphate | cytosol | 6.3.5.2 | WP_012963947.1 or WP_012964217.1 | -
Orotidine-5'-phosphate decarboxylase | H+ + Orotidine 5'-phosphate => CO2 + UMP | cytosol | 4.1.1.23 | WP_012963512.1 | -
Phosphoribosylaminoimidazolesuccinocarboxamide synthase | 5-amino-1-(5-phospho-D-ribosyl)imidazole-4-carboxylate + L-Aspartate + ATP => (S)-2-[5-Amino-1-(5-phospho-D-ribosyl)imidazole-4-carboxamido]succinate + ADP + H+ + Phosphate | cytosol | 6.3.2.6 | WP_012964395.1 | -

Genes: WP_012964054.1, WP_012963066.1, WP_012964249.1, WP_012964375.1, WP_012964085.1, WP_012963017.1, WP_012963065.1, WP_012963306.1, WP_012964122.1, WP_012962815.1, WP_012964056.1, WP_012964100.1, WP_012963947.1, WP_012964217.1, WP_012962969.1, WP_012964189.1, WP_012963512.1, WP_012963331.1, WP_012963009.1, WP_012963799.1, WP_012964395.1, WP_012963081.1, WP_012963427.1